Organism: Streptomyces zagrosensis. Proteins placed by automatic annotation (unreviewed entries).

Sub-pathway: L-valine from pyruvate
Step 1 of 4: acetolactate synthase (EC 2.2.1.6). Genes: FHS42_002992 (A0A7W9QA08), FHS42_002991 (A0A7W9QAZ6)
  2 pyruvate + H(+) = (2S)-2-acetolactate + CO2 [RHEA:25249]
Step 2 of 4: ketol-acid reductoisomerase (NADP(+)) (EC 1.1.1.86); ketol-acid reductoisomerase [NAD(P)(+)] (EC 1.1.1.383). Genes: ilvC (FHS42_002993, A0A7W9UZM8)
  (2R)-2,3-dihydroxy-3-methylbutanoate + NADP(+) = (2S)-2-acetolactate + NADPH + H(+) [RHEA:22068]
  (2R,3R)-2,3-dihydroxy-3-methylpentanoate + NADP(+) = (S)-2-ethyl-2-hydroxy-3-oxobutanoate + NADPH + H(+) [RHEA:13493]
Step 3 of 4: dihydroxy-acid dehydratase (EC 4.2.1.9). Genes: ilvD (FHS42_006538, A0A7W9QG76)
  (2R,3R)-2,3-dihydroxy-3-methylpentanoate = (S)-3-methyl-2-oxopentanoate + H2O [RHEA:27694]
  (2R)-2,3-dihydroxy-3-methylbutanoate = 3-methyl-2-oxobutanoate + H2O [RHEA:24809]
Step 4 of 4: branched-chain-amino-acid transaminase (EC 2.6.1.42). Genes: ilvE (FHS42_002759, A0A7W9QAJ1)
  L-isoleucine + 2-oxoglutarate = (S)-3-methyl-2-oxopentanoate + L-glutamate [RHEA:24801]
  L-leucine + 2-oxoglutarate = 4-methyl-2-oxopentanoate + L-glutamate [RHEA:18321]
  L-valine + 2-oxoglutarate = 3-methyl-2-oxobutanoate + L-glutamate [RHEA:24813]
Step 4 of 4: branched-chain-amino-acid transaminase (EC 2.6.1.42). Genes: ilvE (FHS42_003611, A0A7W9QAB1)
  L-valine + 2-oxoglutarate = 3-methyl-2-oxobutanoate + L-glutamate [RHEA:24813]
  L-leucine + 2-oxoglutarate = 4-methyl-2-oxopentanoate + L-glutamate [RHEA:18321]
  L-isoleucine + 2-oxoglutarate = (S)-3-methyl-2-oxopentanoate + L-glutamate [RHEA:24801]
Step 4 of 4: branched-chain-amino-acid transaminase (EC 2.6.1.42). Genes: FHS42_003007 (A0A7W9QA14)
  L-valine + 2-oxoglutarate = 3-methyl-2-oxobutanoate + L-glutamate [RHEA:24813]
  L-isoleucine + 2-oxoglutarate = (S)-3-methyl-2-oxopentanoate + L-glutamate [RHEA:24801]
  L-leucine + 2-oxoglutarate = 4-methyl-2-oxopentanoate + L-glutamate [RHEA:18321]

Pathway: L-valine biosynthesis (amino-acid biosynthesis) in Streptomyces zagrosensis.
